Homologous recombination - Brevibacillus humidisoli
KEGG pathway bhui03440
Organism: Brevibacillus humidisoli (Prokaryotes > Bacteria > Bacilli > Brevibacillus)
Derived from the reference map by orthology, which does not show that the pathway is active here.
Class: Genetic Information Processing > Replication and repair

## Genes
recJ (LOK74_13060): single-stranded-DNA-specific exonuclease RecJ [K07462; EC 3.1.-.-]
ssb (LOK74_20725): single-stranded DNA-binding protein [K03111]
recF (LOK74_20870): DNA replication/repair protein RecF [K03629]
recO (LOK74_12030): DNA repair protein RecO [K03584]
recR (LOK74_21185): recombination mediator RecR [K06187]
recA (LOK74_06855): recombinase RecA [K03553]
polA (LOK74_03105): DNA polymerase I [K02335; EC 2.7.7.7]
ruvA (LOK74_13150): Holliday junction branch migration protein RuvA [K03550]
ruvB (LOK74_13145): Holliday junction branch migration DNA helicase RuvB [K03551; EC 5.6.2.4]
ruvC (LOK74_13155): crossover junction endodeoxyribonuclease RuvC [K01159; EC 3.1.21.10]
recG (LOK74_05730): ATP-dependent DNA helicase RecG [K03655; EC 5.6.2.4]
LOK74_12920: ATP-dependent RecD-like DNA helicase [K03581; EC 3.1.11.5]
LOK74_02985: DNA polymerase III subunit alpha [K02337; EC 2.7.7.7]
LOK74_06610: PolC-type DNA polymerase III [K03763; EC 2.7.7.7]
dnaN (LOK74_20860): DNA polymerase III subunit beta [K02338; EC 2.7.7.7]
dnaX (LOK74_21175): DNA polymerase III subunit gamma/tau [K02343; EC 2.7.7.7]
holA (LOK74_12365): DNA polymerase III subunit delta [K02340; EC 2.7.7.7]
holB (LOK74_21240): DNA polymerase III subunit delta' [K02341; EC 2.7.7.7]
LOK74_01170: 3'-5' exoribonuclease [K02342; EC 2.7.7.7]
priA (LOK74_05650): primosomal protein N' [K04066; EC 5.6.2.4]
